ABC transporters - Panulirus ornatus (ornate spiny lobster)
KEGG pathway porn02010
Organism: Panulirus ornatus (ornate spiny lobster) (Eukaryotes > Animals > other Arthropods > Crustaceans)
Derived from the reference map by orthology, which does not show that the pathway is active here.
Only part of this genome's gene assignments is listed here.
Class: Environmental Information Processing > Membrane transport

The ATP-binding cassette (ABC) transporters form one of the largest known protein families, and are widespread in bacteria, archaea, and eukaryotes. They couple ATP hydrolysis to active transport of a wide variety of substrates such as ions, sugars, lipids, sterols, peptides, proteins, and drugs. The structure of a prokaryotic ABC transporter usually consists of three components; typically two integral membrane proteins each having six transmembrane segments, two peripheral proteins that bind and hydrolyze ATP, and a periplasmic (or lipoprotein) substrate-binding protein. Many of the genes for the three components form operons as in fact observed in many bacterial and archaeal genomes. On the other hand, in a typical eukaryotic ABC transporter, the membrane spanning protein and the ATP-binding protein are fused, forming a multi-domain protein with the membrane-spanning domain (MSD) and the nucleotide-binding domain (NBD).

Genes
Abca3 (139749759): phospholipid-transporting ATPase ABCA3 [K05643]
139755466: LOW QUALITY PROTEIN: phospholipid-transporting ATPase ABCA3-like [K05643]
139756954: ATP-binding cassette, subfamily A (ABC1), member 5 [K05648]
139756757: ATP-binding cassette, subfamily B (MDR/TAP), member 8 [K05655]
139757233: ATP-binding cassette, subfamily B (MDR/TAP), member 10 [K05657]
Hmt-1 (139754506): ATP-binding cassette, subfamily B (MDR/TAP), member 6 [K05661]
139764781: ATP-binding cassette, subfamily B (MDR/TAP), member 7 [K05662]
139761807: multidrug resistance-associated protein 1-like [K05665; EC 7.6.2.3]
139767458: ATP-binding cassette, subfamily C (CFTR/MRP), member 4 [K05673]
139751250: ATP-binding cassette, subfamily C (CFTR/MRP), member 10 [K05674]
139767274: ATP-binding cassette, subfamily D (ALD), member 2 [K05676; EC 7.6.2.4]
Abcd3 (139761921): ATP-binding cassette, subfamily D (ALD), member 3 [K05677; EC 7.6.2.4]
139760613: ATP-binding cassette, subfamily D (ALD), member 4 [K05678; EC 7.6.2.8]
139746298: ATP-binding cassette, subfamily G (WHITE), member 1 [K05679]
E23 (139756158): ATP-binding cassette, subfamily G (WHITE), member 2 [K05681]
139761333: ATP-binding cassette, subfamily G (WHITE), member 5 (sterolin 1) [K05683]
139761328: ATP-binding cassette, subfamily G (WHITE), member 8 (sterolin 2) [K05684]
